Organism: Sorghum bicolor
Source: MapMan bin assignment (PLAZA 5.0)

Genes assigned to this bin (5):
- LOC8056049 (protein ROS1)
- LOC8074739 (protein ROS1)
- LOC8072510 (uncharacterized LOC8072510)
- LOC110432054 (protein ROS1-like)
- LOC8061201 (protein ROS1)

MapMan bin: Chromatin organisation > DNA methylation > ROS1-mediated DNA demethylation > methylcytosine-specific DNA glycosylase (ROS1)
Identifier: 12.5.3.1
Parent bin: Chromatin organisation > DNA methylation > ROS1-mediated DNA demethylation
